# RIG-I-like receptor signaling pathway - Crotalus tigris (Tiger rattlesnake)
KEGG pathway ctig04622
Organism: Crotalus tigris (Tiger rattlesnake) (Eukaryotes > Animals > Reptiles > Squamata)
Derived from the reference map by orthology, which does not show that the pathway is active here.
Class: Organismal Systems > Immune system

Specific families of pattern recognition receptors are responsible for detecting viral pathogens and generating innate immune responses. Non-self RNA appearing in a cell as a result of intracellular viral replication is recognized by a family of cytosolic RNA helicases termed RIG-I-like receptors (RLRs). The RLR proteins include RIG-I, MDA5, and LGP2 and are expressed in both immune and nonimmune cells. Upon recognition of viral nucleic acids, RLRs recruit specific intracellular adaptor proteins to initiate signaling pathways that lead to the synthesis of type I interferon and other inflammatory cytokines, which are important for eliminating viruses.

## Interactions and regulation (reference wiring, genes placed by orthology)
- Key: -> activation, -| inhibition, => induced expression, =| repressed expression, --- binding, -+- dissociation, ..> indirect effect, -/- lost interaction, ... state change.
- TRIM25/120307774 [TRIM25] -> RIGI/120310315 [RIGI] (ubiquitination)
- CYLD/120314851 [CYLD]/120319637 [CYLD] -| RIGI/120310315 [RIGI]
- RNF125 -| RIGI/120310315 [RIGI] (ubiquitination)
- ISG15 --- RIGI/120310315 [RIGI]
- the complex of ATG5 + ATG12 --- RIGI/120310315 [RIGI]
- DDX3X --- TBK1
- PIN1 --- IRF3
- IRF3 => 120314223 [IFNA]
- ADAR -| RNA
- DHX58 -| RIGI/120310315 [RIGI]
- DHX58 -> IFIH1
- TKFC -| IFIH1
- RNF125 -| IFIH1 (ubiquitination)
- TRADD --- TRAF3; TANK; the complex of FADD + RIPK1
- TRAF3 --- TANK
- OTUD5 -| TRAF3
- the complex of TANK + AZI2 + TBKBP1 -> IKBKG
- the complex of TBK1 + IKBKG -> IRF3; IRF7 (phosphorylation)
- IRF7 => 120314223 [IFNA]
- TRAF2 -> MAP3K7
- MAP3K7 -> NFKB1/RELA; MAPK13 group (MAPK13, MAPK14, MAPK11, MAPK12) (indirect effect)
- NFKB1/RELA => 120314223 [IFNA]; 120302722 [IL8]; TNF; 120303959 [IL12B]/120311467 [IL12B]
- FADD -> CASP10
- CASP10 -> the complex of CHUK + IKBKB + IKBKG (indirect effect)
- IKBKB phosphorylates NFKBIB/NFKBIA
- NFKBIB/NFKBIA -+- NFKB1/RELA
- TRAF6 -> MAP3K1
- MAP3K1 -> NFKB1/RELA; MAPK9/MAPK8/120307740 [JNK]; MAPK13 group (indirect effect)

## Genes
- TKFC (120308336): triokinase\/FMN cyclase [K00863; EC 2.7.1.28, 2.7.1.29, 4.6.1.15]
- FADD (120314118): FAS-associated death domain protein [K02373]
- NFKB1 (120311338): nuclear factor NF-kappa-B p105 subunit isoform X1 [K02580]
- NFKBIB (120299853): NF-kappa-B inhibitor beta [K02581]
- RIPK1 (120307595): receptor-interacting serine\/threonine-protein kinase 1 isoform X1 [K02861; EC 2.7.11.1]
- TNF (120313450): tumor necrosis factor [K03156]
- TRADD (120312705): tumor necrosis factor receptor type 1-associated DEATH domain protein [K03171]
- TRAF2 (120308629): TNF receptor-associated factor 2 [K03173; EC 2.3.2.27]
- TRAF3 (120317862): TNF receptor-associated factor 3 [K03174]
- TRAF6 (120301920): TNF receptor-associated factor 6 [K03175; EC 2.3.2.27]
- CASP10 (120312832): caspase-10 isoform X1 [K04400; EC 3.4.22.63]
- MAP3K1 (120313485): mitogen-activated protein kinase kinase kinase 1 isoform X1 [K04416; EC 2.7.11.25]
- MAP3K7 (120307899): mitogen-activated protein kinase kinase kinase 7 isoform X1 [K04427; EC 2.7.11.25]
- 120307740: mitogen-activated protein kinase 10 isoform X1 [K04440; EC 2.7.11.24]
- MAPK9 (120317739): mitogen-activated protein kinase 9 isoform X1 [K04440; EC 2.7.11.24]
- MAPK8 (120319588): mitogen-activated protein kinase 8 isoform X1 [K04440; EC 2.7.11.24]
- MAPK13 (120298965): mitogen-activated protein kinase 13 [K04441; EC 2.7.11.24]
- MAPK14 (120298976): mitogen-activated protein kinase 14 isoform X1 [K04441; EC 2.7.11.24]
- MAPK11 (120306032): mitogen-activated protein kinase 11 isoform X1 [K04441; EC 2.7.11.24]
- MAPK12 (120306038): mitogen-activated protein kinase 12 isoform X1 [K04441; EC 2.7.11.24]
- CHUK (120309925): inhibitor of nuclear factor kappa-B kinase subunit alpha [K04467; EC 2.7.11.10]
- NFKBIA (120311819): NF-kappa-B inhibitor alpha [K04734]
- RELA (120318476): transcription factor p65 isoform X1 [K04735]
- TBK1 (120307413): serine/threonine-protein kinase TBK1 isoform X1 [K05410; EC 2.7.11.10]
- IRF3 (120313686): interferon regulatory factor 3 isoform X1 [K05411]
- 120314223: interferon alpha [K05414]
- 120303959: interleukin 12B [K05425]
- 120311467: interleukin 12B [K05425]
- IKBKB (120318799): inhibitor of nuclear factor kappa-B kinase subunit beta [K07209; EC 2.7.11.10]
- IKBKG (120301305): NF-kappa-B essential modulator isoform X1 [K07210]
- ATG12 (120298231): ubiquitin-like protein ATG12 [K08336]
- ATG5 (120311517): autophagy protein 5 [K08339]
- CYLD (120312116): ubiquitin carboxyl-terminal hydrolase CYLD isoform X1 [K08601; EC 3.4.19.12]
- 120314851: ubiquitin carboxyl-terminal hydrolase CYLD-like [K08601; EC 3.4.19.12]
- 120319637: ubiquitin carboxyl-terminal hydrolase CYLD-like isoform X1 [K08601; EC 3.4.19.12]
- IRF7 (120298346): interferon regulatory factor 7 isoform X1 [K09447]
- PIN1 (120311161): peptidyl-prolyl cis-trans isomerase NIMA-interacting 1 isoform X1 [K09578; EC 5.2.1.8]
- 120302722: interleukin 8 [K10030]
- 120307774: E3 ubiquitin\/ISG15 ligase TRIM25-like isoform X1 [K10652; EC 2.3.2.27]
- TRIM25 (120308085): E3 ubiquitin\/ISG15 ligase TRIM25 isoform X1 [K10652; EC 2.3.2.27]
- DDX3X (120304363): ATP-dependent RNA helicase DDX3X isoform X1 [K11594; EC 5.6.2.7]
- ISG15 (120316777): ubiquitin cross-reactive protein [K12159]
- RNF125 (120303823): E3 ubiquitin-protein ligase RNF125 [K12170; EC 2.3.2.27]
- 120310315: antiviral innate immune response receptor RIG-I-like [K12646; EC 5.6.2.6]
- RIGI (120310323): antiviral innate immune response receptor RIG-I [K12646; EC 5.6.2.6]
- IFIH1 (120312269): interferon-induced helicase C domain-containing protein 1 isoform X1 [K12647; EC 5.6.2.6]
- DHX58 (120307493): probable ATP-dependent RNA helicase DHX58 isoform X1 [K12649; EC 5.6.2.6]
- TANK (120303076): TRAF family member-associated NF-kappa-B activator [K12650]
- AZI2 (120308133): 5-azacytidine-induced protein 2 [K12651]
- TBKBP1 (120303481): TANK-binding kinase 1-binding protein [K12652]
- NLRX1 (120311281): NLR family member X1 [K12653]
- OTUD5 (120299538): OTU domain-containing protein 5 isoform X1 [K12655; EC 3.4.19.12]
- SIKE1 (120314139): suppressor of IKK-epsilon [K12656]
- ADAR (120317049): double-stranded RNA-specific adenosine deaminase isoform X1 [K12968; EC 3.5.4.37]
